A KEGG organism pathway
Organism: Asterias amurensis (Northern Pacific seastar) (Eukaryotes > Animals > other Deuterostomes > Echinoderms)
The steps and any description are KEGG's general ones. This genome's genes are matched to them by orthology.
Only part of this genome's gene assignments is listed here.

[Reactions]
* 1D-myo-Inositol 3-phosphate => myo-Inositol. 1D-myo-Inositol 3-phosphate + H2O <=> myo-Inositol + Orthophosphate (R01187, EC 3.1.3.25). Catalysed by myo-inositol-1(or 4)-monophosphatase: 139934987.
* myo-Inositol + CDP-diacylglycerol => 1-Phosphatidyl-D-myo-inositol. CDP-diacylglycerol + myo-Inositol <=> CMP + 1-Phosphatidyl-D-myo-inositol (R01802, EC 2.7.8.11). Catalysed by CDP-diacylglycerol--inositol 3-phosphatidyltransferase: 139938956.
* 1-Phosphatidyl-D-myo-inositol => 1,2-Diacyl-sn-glycerol + Inositol 1-phosphate. 1-Phosphatidyl-D-myo-inositol + H2O <=> Inositol 1-phosphate + 1,2-Diacyl-sn-glycerol (R03332, EC 3.1.4.11). Catalysed by phosphatidylinositol phospholipase C, gamma-1: 139934407; phosphatidylinositol phospholipase C, delta: 139940055; phosphatidylinositol phospholipase C, beta: 139947976, 139948012; phosphatidylinositol phospholipase C, epsilon: 139940429.
* Inositol 1-phosphate => myo-Inositol. Inositol 1-phosphate + H2O <=> myo-Inositol + Orthophosphate (R01185, EC 3.1.3.25). Catalysed by myo-inositol-1(or 4)-monophosphatase: 139934987.
* Phosphatidate => CDP-diacylglycerol. CTP + Phosphatidate <=> Diphosphate + CDP-diacylglycerol (R01799, EC 2.7.7.41). Catalysed by phosphatidate cytidylyltransferase: 139952950.
* 1-Phosphatidyl-D-myo-inositol => 1-Phosphatidyl-1D-myo-inositol 4-phosphate. ATP + 1-Phosphatidyl-D-myo-inositol <=> ADP + 1-Phosphatidyl-1D-myo-inositol 4-phosphate (R03361, EC 2.7.1.67). Catalysed by phosphatidylinositol 4-kinase A: 139938788; phosphatidylinositol 4-kinase type 2: 139940874; phosphatidylinositol 4-kinase B: 139949643.
* 1-Phosphatidyl-1D-myo-inositol 4-phosphate => 1-Phosphatidyl-D-myo-inositol 4,5-bisphosphate. ATP + 1-Phosphatidyl-1D-myo-inositol 4-phosphate <=> ADP + 1-Phosphatidyl-D-myo-inositol 4,5-bisphosphate (R03469, EC 2.7.1.68). Catalysed by 1-phosphatidylinositol-4-phosphate 5-kinase: 139936941.
* 1-Phosphatidyl-D-myo-inositol 4,5-bisphosphate => D-myo-Inositol 1,4,5-trisphosphate + 1,2-Diacyl-sn-glycerol. 1-Phosphatidyl-D-myo-inositol 4,5-bisphosphate + H2O <=> D-myo-Inositol 1,4,5-trisphosphate + 1,2-Diacyl-sn-glycerol (R03435, EC 3.1.4.11). Catalysed by phosphatidylinositol phospholipase C, gamma-1: 139934407; phosphatidylinositol phospholipase C, delta: 139940055; phosphatidylinositol phospholipase C, beta: 139947976, 139948012; phosphatidylinositol phospholipase C, epsilon: 139940429.
* D-myo-Inositol 1,4,5-trisphosphate => 1D-myo-Inositol 1,4-bisphosphate. D-myo-Inositol 1,4,5-trisphosphate + H2O <=> 1D-myo-Inositol 1,4-bisphosphate + Orthophosphate (R03394, EC 3.1.3.56). Catalysed by inositol polyphosphate 5-phosphatase INPP5A: 139940511.
* 1D-myo-Inositol 1,4-bisphosphate => myo-Inositol 4-phosphate. 1D-myo-Inositol 1,3,4-trisphosphate + H2O <=> D-myo-Inositol 3,4-bisphosphate + Orthophosphate (R03427, EC 3.1.3.57). Catalysed by inositol polyphosphate 1-phosphatase: 139949051.
* myo-Inositol 4-phosphate => myo-Inositol. myo-Inositol 4-phosphate + H2O <=> myo-Inositol + Orthophosphate (R01186, EC 3.1.3.25). Catalysed by myo-inositol-1(or 4)-monophosphatase: 139934987.
* D-myo-Inositol 1,4,5-trisphosphate => 1D-myo-Inositol 1,3,4,5-tetrakisphosphate. ATP + D-myo-Inositol 1,4,5-trisphosphate <=> ADP + 1D-myo-Inositol 1,3,4,5-tetrakisphosphate (R03433, EC 2.7.1.127). Catalysed by 1D-myo-inositol-triphosphate 3-kinase: 139948570.
* 1D-myo-Inositol 1,3,4,5-tetrakisphosphate => 1D-myo-Inositol 1,3,4-trisphosphate. 1D-myo-Inositol 1,3,4,5-tetrakisphosphate + H2O <=> 1D-myo-Inositol 1,3,4-trisphosphate + Orthophosphate (R03430, EC 3.1.3.56). Catalysed by inositol polyphosphate 5-phosphatase INPP5A: 139940511.
* 1D-myo-Inositol 1,3,4-trisphosphate => D-myo-Inositol 3,4-bisphosphate. 1D-myo-Inositol 1,4-bisphosphate + H2O <=> myo-Inositol 4-phosphate + Orthophosphate (R03393, EC 3.1.3.57). Catalysed by inositol polyphosphate 1-phosphatase: 139949051.
* 1D-myo-Inositol 1,3,4-trisphosphate => 1D-myo-Inositol 1,3,4,6-tetrakisphosphate. ATP + 1D-myo-Inositol 1,3,4-trisphosphate <=> ADP + 1D-myo-Inositol 1,3,4,6-tetrakisphosphate (R03429, EC 2.7.1.159). Catalysed by inositol-1,3,4-trisphosphate 5/6-kinase / inositol-tetrakisphosphate 1-kinase: 139947555.
* 1D-myo-Inositol 1,3,4,6-tetrakisphosphate => 1D-myo-Inositol 1,3,4,5,6-pentakisphosphate. ATP + 1D-myo-Inositol 1,3,4,6-tetrakisphosphate <=> ADP + 1D-myo-Inositol 1,3,4,5,6-pentakisphosphate (R03478, EC 2.7.1.140). Catalysed by inositol-polyphosphate multikinase: 139953048.
* 1D-myo-Inositol 1,3,4,5,6-pentakisphosphate => Phytic acid. Phytic acid + ADP <=> 1D-myo-Inositol 1,3,4,5,6-pentakisphosphate + ATP (R05202, EC 2.7.1.158). Catalysed by inositol-pentakisphosphate 2-kinase: 139933824.
* Phytic acid => 1-Diphosinositol pentakisphosphate. ATP + Phytic acid <=> ADP + 1-Diphosinositol pentakisphosphate (R05799, EC 2.7.4.24). Catalysed by inositol-hexakisphosphate/diphosphoinositol-pentakisphosphate 1-kinase: 139937023.
* 1-Diphosinositol pentakisphosphate => 1D-myo-Inositol 1,5-bis(diphosphate) 2,3,4,6-tetrakisphosphate. ATP + 1-Diphosinositol pentakisphosphate <=> ADP + 1D-myo-Inositol 1,5-bis(diphosphate) 2,3,4,6-tetrakisphosphate (R10548, EC 2.7.4.21). Catalysed by inositol-hexakisphosphate 5-kinase: 139948851.
* Phytic acid => 5-PP-InsP5. ATP + Phytic acid <=> ADP + 5-PP-InsP5 (R09087, EC 2.7.4.21). Catalysed by inositol-hexakisphosphate 5-kinase: 139948851.
* 5-PP-InsP5 => 1D-myo-Inositol 1,5-bis(diphosphate) 2,3,4,6-tetrakisphosphate. ATP + 5-PP-InsP5 <=> ADP + 1D-myo-Inositol 1,5-bis(diphosphate) 2,3,4,6-tetrakisphosphate (R08964, EC 2.7.4.24). Catalysed by inositol-hexakisphosphate/diphosphoinositol-pentakisphosphate 1-kinase: 139937023.
* 1D-myo-Inositol 1,3,4-trisphosphate => D-myo-Inositol 1,3-bisphosphate. 1D-myo-Inositol 1,3,4-trisphosphate + H2O <=> D-myo-Inositol 1,3-bisphosphate + Orthophosphate (R10950, EC 3.1.3.66). Catalysed by inositol polyphosphate-4-phosphatase: 139936752.
* 1D-myo-Inositol 1,3,4,5-tetrakisphosphate => 1D-myo-Inositol 1,3,4,5,6-pentakisphosphate. ATP + 1D-myo-Inositol 1,3,4,5-tetrakisphosphate <=> ADP + 1D-myo-Inositol 1,3,4,5,6-pentakisphosphate (R10953, EC 2.7.1.151). Catalysed by inositol-polyphosphate multikinase: 139953048.
* D-myo-Inositol 1,4,5-trisphosphate => 1D-myo-Inositol 1,4,5,6-tetrakisphosphate. ATP + D-myo-Inositol 1,4,5-trisphosphate <=> ADP + 1D-myo-Inositol 1,4,5,6-tetrakisphosphate (R05800, EC 2.7.1.151). Catalysed by inositol-polyphosphate multikinase: 139953048.
* 1D-myo-Inositol 1,4,5,6-tetrakisphosphate => 1D-myo-Inositol 1,3,4,5,6-pentakisphosphate. ATP + 1D-myo-Inositol 1,4,5,6-tetrakisphosphate <=> ADP + 1D-myo-Inositol 1,3,4,5,6-pentakisphosphate (R05801, EC 2.7.1.151). Catalysed by inositol-polyphosphate multikinase: 139953048.
* 1-Phosphatidyl-D-myo-inositol 4,5-bisphosphate => 1-Phosphatidyl-1D-myo-inositol 4-phosphate. 1-Phosphatidyl-D-myo-inositol 4,5-bisphosphate + H2O <=> 1-Phosphatidyl-1D-myo-inositol 4-phosphate + Orthophosphate (R04404, EC 3.1.3.36). Catalysed by inositol polyphosphate 5-phosphatase INPP5B/F: 139947564; inositol polyphosphate 5-phosphatase INPP5E: 139948302; synaptojanin: 139943035.
* 1-Phosphatidyl-1D-myo-inositol 4-phosphate => 1-Phosphatidyl-1D-myo-inositol 3,4-bisphosphate. ATP + 1-Phosphatidyl-1D-myo-inositol 4-phosphate <=> ADP + 1-Phosphatidyl-1D-myo-inositol 3,4-bisphosphate (R05795, EC 2.7.1.154). Catalysed by phosphatidylinositol-4-phosphate 3-kinase: 139954009; phosphoinositide-3-kinase regulatory subunit alpha/beta/delta: 139946062.
* 1-Phosphatidyl-1D-myo-inositol 3,4-bisphosphate => 1-Phosphatidyl-1D-myo-inositol 3-phosphate. D-myo-Inositol 3,4-bisphosphate + H2O <=> 1D-myo-Inositol 3-phosphate + Orthophosphate (R04372, EC 3.1.3.66). Catalysed by inositol polyphosphate-4-phosphatase: 139936752.
* 1-Phosphatidyl-D-myo-inositol => 1-Phosphatidyl-1D-myo-inositol 3-phosphate. ATP + 1-Phosphatidyl-D-myo-inositol <=> ADP + 1-Phosphatidyl-1D-myo-inositol 3-phosphate (R03362, EC 2.7.1.137, 2.7.1.154). Catalysed by phosphatidylinositol 3-kinase: 139941511; phosphatidylinositol-4-phosphate 3-kinase: 139954009; phosphoinositide-3-kinase regulatory subunit alpha/beta/delta: 139946062.
* 1-Phosphatidyl-1D-myo-inositol 3,5-bisphosphate => 1-Phosphatidyl-1D-myo-inositol 5-phosphate. 1-Phosphatidyl-1D-myo-inositol 3,5-bisphosphate + H2O <=> 1-Phosphatidyl-1D-myo-inositol 5-phosphate + Orthophosphate (R10928, EC 3.1.3.95). Catalysed by myotubularin-related protein 1/2: 139936392; myotubularin-related protein 3/4: 139939050; myotubularin-related protein 6/7/8: 139936183; myotubularin-related protein 14: 139954307.
* 1-Phosphatidyl-1D-myo-inositol 5-phosphate => 1-Phosphatidyl-D-myo-inositol 4,5-bisphosphate. ATP + 1-Phosphatidyl-1D-myo-inositol 5-phosphate <=> ADP + 1-Phosphatidyl-D-myo-inositol 4,5-bisphosphate (R05803, EC 2.7.1.149). Catalysed by 1-phosphatidylinositol-5-phosphate 4-kinase: 139948697.
* 1-Phosphatidyl-D-myo-inositol 4,5-bisphosphate => Phosphatidylinositol-3,4,5-trisphosphate. ATP + 1-Phosphatidyl-D-myo-inositol 4,5-bisphosphate <=> ADP + Phosphatidylinositol-3,4,5-trisphosphate (R04545, EC 2.7.1.153). Catalysed by phosphatidylinositol-4,5-bisphosphate 3-kinase catalytic subunit alpha/beta/delta: 139950246; phosphoinositide-3-kinase regulatory subunit alpha/beta/delta: 139946062.
* 1-Phosphatidyl-D-myo-inositol 4,5-bisphosphate => 1-Phosphatidyl-1D-myo-inositol 5-phosphate. 1-Phosphatidyl-D-myo-inositol 4,5-bisphosphate + H2O <=> 1-Phosphatidyl-1D-myo-inositol 5-phosphate + Orthophosphate (R08981, EC 3.1.3.78). Catalysed by phosphatidylinositol-4,5-bisphosphate 4-phosphatase: 139935062.
* Phosphatidylinositol-3,4,5-trisphosphate => 1-Phosphatidyl-1D-myo-inositol 3,4-bisphosphate. Phosphatidylinositol-3,4,5-trisphosphate + H2O <=> 1-Phosphatidyl-1D-myo-inositol 3,4-bisphosphate + Orthophosphate (R09827, EC 3.1.3.36, 3.1.3.86). Catalysed by inositol polyphosphate 5-phosphatase INPP5B/F: 139947564; phosphatidylinositol-3,4,5-trisphosphate 5-phosphatase 2: 139945207; inositol polyphosphate 5-phosphatase INPP5E: 139948302; synaptojanin: 139943035.
* 1-Phosphatidyl-1D-myo-inositol 4-phosphate => 1,2-Diacyl-sn-glycerol + 1D-myo-Inositol 1,4-bisphosphate. 1-Phosphatidyl-1D-myo-inositol 4-phosphate + H2O <=> 1D-myo-Inositol 1,4-bisphosphate + 1,2-Diacyl-sn-glycerol (R10952, EC 3.1.4.11). Catalysed by phosphatidylinositol phospholipase C, gamma-1: 139934407; phosphatidylinositol phospholipase C, delta: 139940055; phosphatidylinositol phospholipase C, beta: 139947976, 139948012; phosphatidylinositol phospholipase C, epsilon: 139940429.
* 1-Phosphatidyl-1D-myo-inositol 4-phosphate => 1-Phosphatidyl-D-myo-inositol. 1-Phosphatidyl-1D-myo-inositol 4-phosphate + H2O <=> 1-Phosphatidyl-D-myo-inositol + Orthophosphate (R11680, EC 3.1.3.-). Catalysed by phosphatidylinositol 4-phosphatase: 139934869; phosphatidylinositol 4-phosphatase: 139940728.

[Other genes on the map]
* 139936956: uncharacterized protein [K02183]
* 139948605: calmodulin [K02183]
* 139948630: calmodulin-like [K02183]
* 139953816: LOW QUALITY PROTEIN: neo-calmodulin-like [K02183]
* 139944205: classical protein kinase C alpha type [K02677; EC 2.7.11.13]
* 139954167: inositol 1,4,5-triphosphate receptor type 1 [K04958]
* 139952099: Golgi-resident PAP phosphatase [K15759; EC 3.1.3.7]

Name of this pathway: Phosphatidylinositol signaling system - Asterias amurensis (Northern Pacific seastar)
KEGG pathway aamu04070
Class: Environmental Information Processing > Signal transduction
